Adenosylcobalamin biosynthesis in Rhabdonatronobacter sediminivivens

Class: Cofactor biosynthesis. Proteins placed by automatic annotation (unreviewed entries).

Sub-pathway: adenosylcobalamin from cob(II)yrinate a,c-diamide
Step 2 of 7: corrinoid adenosyltransferase (EC 2.5.1.17). Genes: HUK65_04175 (A0A7Z0HXM7)
  2 cob(II)alamin + reduced [electron-transfer flavoprotein] + 2 ATP = 2 adenosylcob(III)alamin + 2 triphosphate + oxidized [electron-transfer flavoprotein] + 3 H(+) [RHEA:28671]
  2 cob(II)yrinate a,c diamide + reduced [electron-transfer flavoprotein] + 2 ATP = 2 adenosylcob(III)yrinate a,c-diamide + 2 triphosphate + oxidized [electron-transfer flavoprotein] + 3 H(+) [RHEA:11528]
Step 5 of 7: adenosylcobinamide-phosphate guanylyltransferase (EC 2.7.7.62); adenosylcobinamide kinase (EC 2.7.1.156). Genes: cobU (HUK65_10250, A0A7Z0L0N3)
  adenosylcob(III)inamide phosphate + GTP + H(+) = adenosylcob(III)inamide-GDP + diphosphate [RHEA:22712]
  adenosylcob(III)inamide + GTP = adenosylcob(III)inamide phosphate + GDP + H(+) [RHEA:15765]
  adenosylcob(III)inamide + ATP = adenosylcob(III)inamide phosphate + ADP + H(+) [RHEA:15769]
Step 7 of 7: adenosylcobinamide-GDP ribazoletransferase (EC 2.7.8.26). Genes: cobS (HUK65_10260, A0A7Z0I021)
  alpha-ribazole 5'-phosphate + adenosylcob(III)inamide-GDP = adenosylcob(III)alamin 5'-phosphate + GMP + H(+) [RHEA:23560]
  alpha-ribazole + adenosylcob(III)inamide-GDP = adenosylcob(III)alamin + GMP + H(+) [RHEA:16049]

Not placed at a step:
Other members. Genes: cobD (HUK65_10240, A0A7Z0KZB5)
